Pathway: Nicotinate and nicotinamide metabolism - Vibrio chaetopteri
KEGG pathway vck00760
Organism: Vibrio chaetopteri (Prokaryotes > Bacteria > other Gammaproteobacteria > Vibrio)
The steps and any description are KEGG's general ones. This genome's genes are matched to them by orthology.
Class: Metabolism > Metabolism of cofactors and vitamins

## NAD biosynthesis, aspartate => quinolinate => NAD (module M00115, complete in this genome)
Step 1: L-Aspartate => Iminoaspartate. L-Aspartate + Oxygen <=> Iminoaspartate + Hydrogen peroxide (R00481, EC 1.4.3.16). Catalysed by L-aspartate oxidase: nadB (PG915_14415).
Step 2: Iminoaspartate => Quinolinate. Quinolinate + 2 H2O + Orthophosphate <=> Iminoaspartate + Glycerone phosphate (R04292, EC 2.5.1.72). Catalysed by quinolinate synthase: nadA (PG915_10800).
Step 3: Quinolinate => Nicotinate D-ribonucleotide. Nicotinate D-ribonucleotide + Diphosphate + CO2 <=> Quinolinate + 5-Phospho-alpha-D-ribose 1-diphosphate (R03348, EC 2.4.2.19). Catalysed by nicotinate-nucleotide pyrophosphorylase (carboxylating): nadC (PG915_02820).
Step 4: Nicotinate D-ribonucleotide <=> Deamino-NAD+. ATP + Nicotinate D-ribonucleotide <=> Diphosphate + Deamino-NAD+ (R03005, EC 2.7.7.18). Catalysed by nicotinate-nucleotide adenylyltransferase: PG915_17045.
Step 5: Deamino-NAD+ => NAD+. ATP + Deamino-NAD+ + Ammonia <=> AMP + Diphosphate + NAD+ (R00189, EC 6.3.1.5). Catalysed by NAD+ synthase: nadE (PG915_17050).

## Further reactions
  Succinate semialdehyde => Succinate. Succinate semialdehyde + NAD+ + H2O <=> Succinate + NADH + H+ (R00713, EC 1.2.1.16). Catalysed by succinate-semialdehyde dehydrogenase / glutarate-semialdehyde dehydrogenase: PG915_16725, PG915_17995.
  Succinate semialdehyde => Succinate. Succinate semialdehyde + NADP+ + H2O <=> Succinate + NADPH + H+ (R00714, EC 1.2.1.16, 1.2.1.79). Catalysed by succinate-semialdehyde dehydrogenase / glutarate-semialdehyde dehydrogenase: PG915_16725, PG915_17995.
  Nicotinate D-ribonucleotide => Nicotinate D-ribonucleoside. Nicotinate D-ribonucleotide + H2O <=> Nicotinate D-ribonucleoside + Orthophosphate (R03346, EC 3.1.3.5). Catalysed by 5'-nucleotidase: PG915_23365; 5'/3'-nucleotidase: surE (PG915_03070); 5'-nucleotidase / UDP-sugar diphosphatase: ushA (PG915_04855).
  Nicotinate D-ribonucleoside <=> Nicotinate. Nicotinate D-ribonucleoside + Orthophosphate <=> Nicotinate + alpha-D-Ribose 1-phosphate + H+ (R02295, EC 2.4.2.1). Catalysed by purine-nucleoside phosphorylase: deoD (PG915_13335), deoD (PG915_17685), deoD (PG915_20955).
  Deamino-NAD+ => Nicotinate D-ribonucleotide. Deamino-NAD+ + H2O <=> AMP + Nicotinate D-ribonucleotide (R03004, EC 3.6.1.22, 3.6.1.9). Catalysed by NAD+ diphosphatase: nudC (PG915_01590); nucleoside triphosphate diphosphatase: mazG (PG915_14340).
  NAD+ => Nicotinamide D-ribonucleotide. NAD+ + H2O <=> AMP + Nicotinamide D-ribonucleotide (R00103, EC 3.6.1.22, 3.6.1.9). Catalysed by NAD+ diphosphatase: nudC; nucleoside triphosphate diphosphatase: mazG.
  Nicotinamide D-ribonucleotide <=> NAD+. ATP + Nicotinamide D-ribonucleotide <=> Diphosphate + NAD+ (R00137, EC 2.7.7.18). Catalysed by nicotinate-nucleotide adenylyltransferase: PG915_17045.
  NAD+ => NADP+. ATP + NAD+ <=> ADP + NADP+ (R00104, EC 2.7.1.23). Catalysed by NAD+ kinase: nadK (PG915_04110).
  NAD+ <=> NADP+. NADPH + NAD+ <=> NADP+ + NADH (R00112, EC 1.6.1.1). Catalysed by NAD(P) transhydrogenase: sthA (PG915_00080).
  NAD+ => Nicotinamide. NAD+ + Histone N6-acetyl-L-lysine + H2O <=> Nicotinamide + Histone-L-lysine + O-Acetyl-ADP-ribose + H+ (R10633, EC 2.3.1.286). Catalysed by NAD-dependent protein deacetylase/lipoamidase: cobB (PG915_08825).
  NAD+ => Nicotinamide. NAD+ + Protein N6-acetyl-L-lysine + H2O <=> Nicotinamide + Protein lysine + O-Acetyl-ADP-ribose + H+ (R10634, EC 2.3.1.286). Catalysed by NAD-dependent protein deacetylase/lipoamidase: cobB.
  NAD+ <=> NADP+. NADPH + NAD+ + H+ <=> NADP+ + NADH + H+ (R13176, EC 7.1.1.1). Catalysed by proton-translocating NAD(P)+ transhydrogenase subunit alpha: PG915_23130; proton-translocating NAD(P)+ transhydrogenase subunit beta: pntB (PG915_23125).
  Nicotinamide D-ribonucleotide => Nicotinate D-ribonucleotide. Nicotinamide D-ribonucleotide + H2O <=> Nicotinate D-ribonucleotide + Ammonia (R02322, EC 3.5.1.42). Catalysed by nicotinamide-nucleotide amidase: pncC (PG915_14680).
  Nicotinamide D-ribonucleotide => Nicotinamide-beta-riboside. Nicotinamide D-ribonucleotide + H2O <=> Nicotinamide-beta-riboside + Orthophosphate (R02323, EC 3.1.3.5). Catalysed by 5'-nucleotidase: PG915_23365; 5'/3'-nucleotidase: surE; 5'-nucleotidase / UDP-sugar diphosphatase: ushA.
  Nicotinamide-beta-riboside <=> Nicotinamide. Nicotinamide-beta-riboside + Orthophosphate <=> Nicotinamide + alpha-D-Ribose 1-phosphate (R02294, EC 2.4.2.1). Catalysed by purine-nucleoside phosphorylase: deoD.

## Modules complete in this genome
  NAD biosynthesis, aspartate => quinolinate => NAD (M00115)
